# Amycolatopsis orientalis B-37

Carbohydrate-active enzymes of this genome, by CAZy family (locus or protein name [GenBank protein]).
Taxonomy ID: 31958
Lineage: cellular organisms; Bacteria; Bacillati; Actinomycetota; Actinomycetes; Pseudonocardiales; Pseudonocardiaceae; Amycolatopsis
Glycoside Hydrolases (GH) in 138 proteins; GlycosylTransferases (GT) in 81 proteins; Polysaccharide Lyases (PL) in 9 proteins; Carbohydrate Esterases (CE) in 15 proteins; Auxiliary Activitys (AA) in 5 proteins; Carbohydrate-Binding Modules (CBM) in 71 proteins

GH1
  SD37_41415 [ANN22392.1]
  SD37_17890 [ANN17332.1]
  SD37_21695 [ANN18003.1]
  SD37_25915 [ANN18722.1]
  SD37_10030 [ANN15946.1]
  SD37_22115 [ANN18077.1]
GH2
  SD37_17970 [ANN17346.1]
  SD37_08925 [ANN21647.1]
  SD37_23530 [ANN21975.1]
  SD37_22010 (fragment) [ANN18059.1]
GH2+CBM35
  SD37_25235 [ANN18603.1]
GH2+CBM42+CBM42
  SD37_21470 [ANN17964.1]
GH3
  SD37_02670 [ANN14664.1]
  SD37_05955 [ANN15242.1]
  SD37_20795 [ANN17846.1]
  SD37_36580 [ANN20566.1]
  SD37_23495 [ANN18309.1]
  SD37_34545 [ANN20212.1]
  SD37_24025 [ANN18396.1]
GH3+CBM6
  SD37_23490 [ANN18308.1]
GH4
  SD37_35445 [ANN20362.1]
GH5
  SD37_17825 [ANN17321.1]
  SD37_19870 [ANN17680.1]
  SD37_23615 [ANN18328.1]
GH5+CBM2
  SD37_21965 [ANN21935.1]
GH6
  SD37_03290 [ANN14770.1]
GH8
  SD37_33115 [ANN22193.1]
GH9
  SD37_36050 [ANN20471.1]
  SD37_09915 [ANN15927.1]
GH9+CBM2
  SD37_20605 [ANN21903.1]
GH10
  SD37_23160 [ANN21967.1]
  SD37_20760 [ANN17839.1]
GH10+CBM13
  SD37_20610 [ANN17813.1]
GH10+CBM2
  SD37_16725 [ANN17124.1]
GH11
  SD37_39460 [ANN21070.1]
GH12
  SD37_23480 [ANN18307.1]
  SD37_11275 [ANN21711.1]
GH13
  SD37_31580 [ANN19714.1]
GH15
  SD37_03305 [ANN14772.1]
  SD37_03695 [ANN14845.1]
  SD37_12905 [ANN21733.1]
GH15+CBM20
  SD37_23095 [ANN18242.1]
GH16
  SD37_17145 [ANN17198.1]
GH16+CBM13
  SD37_04685 [ANN15024.1]
GH16+CBM6
  SD37_41160 [ANN21358.1]
GH18
  SD37_15385 [ANN16893.1]
  SD37_36075 [ANN20474.1]
  SD37_13205 [ANN16516.1]
GH18+CBM12
  SD37_14520 [ANN16752.1]
GH20
  SD37_05450 [ANN15159.1]
  SD37_25040 (fragment) [ANN22012.1]
GH20+CBM5
  SD37_31035 [ANN19614.1]
GH25
  SD37_11805 [ANN16263.1]
  SD37_01715 [ANN14499.1]
  SD37_08005 [ANN15608.1]
  SD37_01710 [ANN14498.1]
  SD37_05505 [ANN21570.1]
GH26
  SD37_09900 [ANN21679.1]
GH27+CBM13
  SD37_20615 [ANN17814.1]
GH27+CBM35
  SD37_31500 [ANN19698.1]
GH27+CBM51
  SD37_07195 [ANN15464.1]
  SD37_36940 [ANN20630.1]
GH28
  SD37_06155 [ANN15278.1]
  SD37_31825 [ANN19759.1]
  SD37_33125 [ANN19977.1]
GH29
  SD37_04190 [ANN14934.1]
  SD37_18035 [ANN17358.1]
GH29+CBM32
  α-L-fucosidase (AoFuc; SD37_15750) [ANN16954.1]
GH29+CBM32+CBM35+CBM35
  SD37_25200 [ANN18598.1]
GH30+CBM13
  SD37_21780 [ANN18019.1]
GH31
  SD37_23510 [ANN18312.1]
  SD37_25505 [ANN18650.1]
GH33
  neuraminidase [ANN16941.1]
GH35
  SD37_23505 [ANN18311.1]
  SD37_21785 [ANN18020.1]
GH36
  SD37_18845 [ANN17497.1]
GH39
  SD37_17040 [ANN17178.1]
GH43
  SD37_20600 [ANN17812.1]
  SD37_30385 [ANN19504.1]
GH43+CBM42
  SD37_22015 [ANN18060.1]
GH43+CBM91
  SD37_23155 [ANN18252.1]
GH43+GH43
  SD37_22090 [ANN18073.1]
GH46
  SD37_32500 [ANN19876.1]
GH51
  SD37_21790 [ANN18021.1]
  SD37_22020 [ANN21937.1]
GH57
  SD37_08945 [ANN15767.1]
GH59+CBM13
  SD37_23150 [ANN21966.1]
GH64
  SD37_03390 [ANN14787.1]
GH75
  SD37_38455 [ANN22321.1]
  SD37_21095 [ANN17896.1]
GH76
  SD37_01220 [ANN14408.1]
  SD37_34740 [ANN20249.1]
GH84
  SD37_17520 [ANN21840.1]
GH88
  SD37_33020 [ANN22190.1]
GH92
  SD37_08695 [ANN15725.1]
  SD37_20900 [ANN21913.1]
GH93
  SD37_38290 [ANN20865.1]
GH95
  SD37_23485 [ANN21973.1]
  SD37_36950 [ANN20632.1]
  SD37_24680 [ANN18506.1]
  SD37_24675 [ANN18505.1]
GH105
  SD37_32990 [ANN19955.1]
GH109
  SD37_17810 [ANN21845.1]
GH115
  SD37_20770 [ANN17841.1]
GH141
  SD37_20970 [ANN17873.1]
GH146
  SD37_28635 [ANN19193.1]
GH154
  SD37_08390 [ANN15674.1]
GH171
  SD37_02665 [ANN14663.1]
GH184
  SD37_39705 [ANN21114.1]
  SD37_35285 [ANN20336.1]
  SD37_28720 [ANN19208.1]
GHnc
  SD37_24445 [ANN18462.1]
  SD37_01525 [ANN14462.1]
  SD37_22390 [ANN18121.1]
  SD37_05810 [ANN15218.1]
  SD37_27175 [ANN18941.1]
  SD37_05770 [ANN15213.1]
  SD37_20410 [ANN17777.1]
  SD37_13290 [ANN16532.1]
GHnc+CBM50
  SD37_03935 [ANN14887.1]
GT1
  SD37_34240 (fragment) [ANN20160.1]
  SD37_26075 [ANN18748.1]
  SD37_07860 [ANN15580.1]
  SD37_10865 [ANN21702.1]
  SD37_33690 [ANN20070.1]
  SD37_23970 [ANN18388.1]
  SD37_01425 [ANN14444.1]
  SD37_33685 [ANN20069.1]
  SD37_09840 [ANN15914.1]
  SD37_36730 [ANN20592.1]
  SD37_33090 [ANN19972.1]
  SD37_33900 [ANN22216.1]
  SD37_23800 [ANN18359.1]
  SD37_20290 [ANN17755.1]
  SD37_08480 [ANN15689.1]
GT2
  SD37_16810 [ANN17138.1]
  SD37_16270 [ANN17048.1]
  SD37_20450 [ANN17785.1]
  SD37_06510 [ANN15343.1]
  SD37_40605 [ANN21262.1]
  SD37_38355 [ANN20878.1]
  SD37_37485 [ANN20726.1]
  SD37_04980 [ANN21559.1]
  SD37_40575 [ANN21258.1]
  SD37_02190 [ANN14583.1]
  SD37_38210 [ANN20855.1]
  SD37_16275 [ANN21809.1]
  SD37_06205 [ANN21589.1]
  SD37_30905 [ANN19589.1]
  SD37_39950 [ANN21158.1]
  SD37_02205 [ANN21502.1]
  SD37_36210 [ANN20498.1]
  SD37_22170 [ANN18086.1]
  SD37_16170 [ANN17031.1]
  SD37_31340 [ANN19672.1]
  SD37_36190 [ANN22273.1]
GT2+GTnc
  SD37_36215 [ANN20499.1]
GT4
  SD37_34605 [ANN20223.1]
  SD37_38395 [ANN20884.1]
  SD37_34575 [ANN22235.1]
  SD37_38940 [ANN22329.1]
  SD37_38650 [ANN20927.1]
  SD37_08920 [ANN15764.1]
  SD37_24520 [ANN18476.1]
  SD37_36205 [ANN20497.1]
  SD37_36220 [ANN20500.1]
  SD37_36200 [ANN20496.1]
  SD37_39970 [ANN21162.1]
  SD37_05260 [ANN15127.1]
  SD37_41240 [ANN21373.1]
  SD37_40795 [ANN21291.1]
  SD37_38435 [ANN20891.1]
  SD37_16280 [ANN17049.1]
  SD37_38645 [ANN20926.1]
  SD37_27915 [ANN22076.1]
  SD37_22790 [ANN21956.1]
GT9
  SD37_16165 [ANN17030.1]
  SD37_16235 [ANN17042.1]
GT20
  SD37_03310 [ANN14773.1]
  SD37_26880 [ANN18890.1]
GT28
  SD37_12515 [ANN16390.1]
GT35
  SD37_08730 [ANN15731.1]
GT39
  SD37_05480 [ANN15163.1]
GT51
  SD37_00440 [ANN14270.1]
  SD37_29670 [ANN19379.1]
  SD37_02425 [ANN21508.1]
  SD37_00435 [ANN14269.1]
GT53
  SD37_32785 [ANN22181.1]
GT81
  SD37_14890 [ANN16814.1]
  SD37_36030 [ANN20467.1]
GT87
  SD37_23185 [ANN18256.1]
  SD37_36350 [ANN20525.1]
  SD37_36345 [ANN20524.1]
  SD37_04215 [ANN14939.1]
  SD37_33960 [ANN20116.1]
GT89
  SD37_00510 [ANN14283.1]
  SD37_07555 [ANN15527.1]
GT119
  SD37_12510 [ANN16389.1]
  SD37_41585 [ANN21431.1]
GTnc
  SD37_16285 [ANN17050.1]
PL1
  SD37_23555 [ANN18318.1]
  SD37_23560 [ANN21977.1]
PL3
  SD37_23620 [ANN18329.1]
PL6
  SD37_18030 [ANN17357.1]
PL8
  SD37_24605 [ANN18491.1]
PL11
  SD37_23545 [ANN18316.1]
PL12
  SD37_38410 [ANN20886.1]
PL31
  SD37_35195 (fragment) [ANN20322.1]
CE1
  SD37_05950 [ANN15241.1]
CE1+CBM13
  SD37_23140 [ANN18250.1]
CE3
  SD37_16530 [ANN17094.1]
CE3+CBM13
  SD37_17895 [ANN17333.1]
CE3+GH5+CBM2
  SD37_16955 [ANN17163.1]
CE4
  SD37_39465 [ANN21071.1]
CE5
  SD37_23700 [ANN18341.1]
CE9
  SD37_01320 [ANN14428.1]
CE12
  SD37_23540 [ANN18315.1]
CE14
  SD37_32555 [ANN19885.1]
  SD37_06120 [ANN15272.1]
  SD37_06485 [ANN15339.1]
CEnc
  SD37_23550 [ANN18317.1]
CEnc+CBM13
  SD37_20630 [ANN21904.1]
  SD37_20625 [ANN17816.1]
AA10
  SD37_18685 [ANN17475.1]
  SD37_34670 [ANN20236.1]
  SD37_22955 [ANN18217.1]
AA10+CBM12
  SD37_01140 [ANN14395.1]
AA10+CBM2
  SD37_28640 [ANN19194.1]
CBM2
  SD37_18010 [ANN17353.1]
  SD37_21250 [ANN17924.1]
CBM2+GH18
  SD37_08305 [ANN15660.1]
  SD37_18800 [ANN17490.1]
  SD37_08310 [ANN15661.1]
CBM2+GH48
  SD37_21970 [ANN18052.1]
CBM2+GH5
  SD37_26450 [ANN22051.1]
CBM2+GH6
  SD37_21775 [ANN18018.1]
CBM2+PL31
  SD37_21245 [ANN17923.1]
CBM5+GH19
  SD37_37020 [ANN20646.1]
CBM6
  SD37_34065 [ANN22218.1]
CBM12
  SD37_24170 [ANN18415.1]
  SD37_33950 [ANN20114.1]
  SD37_18085 [ANN17366.1]
CBM13
  SD37_20540 (fragment) [ANN17801.1]
  SD37_17035 [ANN17177.1]
  SD37_33790 [ANN20088.1]
  SD37_19620 [ANN17638.1]
  SD37_29115 [ANN19275.1]
  SD37_23175 [ANN18254.1]
CBM13+CBM13+CBM13
  SD37_40550 [ANN21253.1]
CBM13+GH141
  SD37_20645 [ANN17818.1]
CBM13+GH29
  SD37_20620 [ANN17815.1]
CBM13+GH55
  SD37_33250 [ANN20000.1]
CBM13+GH62
  SD37_33300 [ANN22198.1]
  SD37_23285 [ANN18272.1]
CBM16+GH18
  SD37_08300 [ANN15659.1]
  SD37_32935 [ANN19946.1]
CBM32
  SD37_08230 [ANN21629.1]
  SD37_41555 [ANN22396.1]
  SD37_33855 [ANN20098.1]
  SD37_34045 [ANN20132.1]
CBM32+GH92
  SD37_20875 [ANN17858.1]
CBM35
  SD37_17735 [ANN17306.1]
  SD37_14910 [ANN16818.1]
CBM35+GH5
  SD37_27170 [ANN18940.1]
CBM42
  SD37_27955 [ANN19078.1]
  SD37_27950 [ANN19077.1]
CBM50
  SD37_39805 [ANN21133.1]
CBM56+GH55
  SD37_21200 [ANN17914.1]